A KEGG organism pathway
Organism: Bacteroides eggerthii (Prokaryotes > Bacteria > Bacteroidota > Bacteroides)
The steps and any description are KEGG's general ones. This genome's genes are matched to them by orthology.

## Genes
* nth (INE88_00636): Endonuclease III [K10773; EC 3.2.2.-, 4.2.99.18]
* ung (INE88_01130): Uracil-DNA glycosylase [K03648; EC 3.2.2.27]
* mutY (INE88_00526): Adenine DNA glycosylase [K03575; EC 3.2.2.31]
* exoA (INE88_03515): Exodeoxyribonuclease [K01142; EC 3.1.11.2]
* nfo (INE88_03044): Endonuclease 4 [K01151; EC 3.1.21.2]
* polA (INE88_01743): DNA polymerase I [K02335; EC 2.7.7.7]
* recJ (INE88_01185): Single-stranded-DNA-specific exonuclease RecJ [K07462; EC 3.1.-.-]
* ligA (INE88_03844): DNA ligase [K01972; EC 6.5.1.2]

The pathway described above: Base excision repair - Bacteroides eggerthii
KEGG pathway beg03410
Class: Genetic Information Processing > Replication and repair

Base excision repair (BER) is the predominant DNA damage repair pathway for the processing of small base lesions, derived from oxidation and alkylation damages. BER is normally defined as DNA repair initiated by lesion-specific DNA glycosylases and completed by either of the two sub-pathways: short-patch BER where only one nucleotide is replaced and long-patch BER where 2-13 nucleotides are replaced. Each sub-pathway of BER relies on the formation of protein complexes that assemble at the site of the DNA lesion and facilitate repair in a coordinated fashion. This process of complex formation appears to provide an increase in specificity and efficiency to the BER pathway, thereby facilitating the maintenance of genome integrity by preventing the accumulation of highly toxic repair intermediates.
